One subsystem of EMBL GEMs Novosphingobium nitrogenifigens DSM 19370, a genome-scale metabolic model of Novosphingobium nitrogenifigens DSM 19370: 5 reactions and 4 genes.
The model file names no subsystems; reactions are grouped by the subsystem or pathway that their identifiers have in BiGG, VMH, KEGG or MetaCyc, so a group may be only a fragment of its pathway.

- H2O + 2-Methylprop-2-enoyl-CoA -> (S)-3-Hydroxyisobutyryl-CoA in the cytosol. 3-hydroxyacyl-CoA dehydratase (3-hydroxyisobutyryl-CoA) (mitochondria) (EC 4.2.1.17), no gene assigned.
- H2O + Trans-2-Methylbut-2-enoyl-CoA <-> (S)-3-Hydroxy-2-methylbutyryl-CoA in the cytosol. 2 Methylprop 2 enoyl CoA  2 Methylbut 2 enoyl CoA (EC 4.2.1.17), encoded by WP_008071024.1.
- NAD+ + (S)-3-Hydroxy-2-methylbutyryl-CoA <-> H+ + NADH + 2-Methyl-3-acetoacetyl-CoA in the cytosol. 3 hydroxyacyl CoA dehydrogenase  2 Methylacetoacetyl CoA (EC 1.1.1.35), encoded by WP_008066815.1.
- CoA + 2-Methyl-3-acetoacetyl-CoA -> Acetyl-CoA + Propanoyl-CoA in the cytosol. 2-Methylacetyl-CoA thiolase (EC 2.3.1.9), encoded by WP_008067411.1 or WP_026166800.1.
- (S)-3-Methyl-2-oxopentanoate + CoA + NAD+ -> CO2 + NADH + 2-Methylbutanoyl-CoA in the cytosol. 2-oxoisovalerate dehydrogenase (acylating; 3-methyl-2-oxopentanoate) (EC 1.2.1.25), no gene assigned.

Subsystem: Valine, leucine and isoleucine degradation